(R)-mevalonate degradation in Flavobacterium xinjiangense

Class: Metabolic intermediate metabolism. Proteins placed by automatic annotation (unreviewed entries).

Sub-pathway: (S)-3-hydroxy-3-methylglutaryl-CoA from (R)-mevalonate
Step 1 of 1: hydroxymethylglutaryl-CoA reductase (EC 1.1.1.88). Genes: SAMN05216269_102250 (A0A1M7FS99)
  (R)-mevalonate + 2 NAD(+) + CoA = (3S)-3-hydroxy-3-methylglutaryl-CoA + 2 NADH + 2 H(+) [RHEA:14833]
